# Bacterial secretion system - Clostridium botulinum B1 Okra
KEGG pathway cbb03070
Organism: Clostridium botulinum B1 Okra (Prokaryotes > Bacteria > Clostridia > Clostridium)
Derived from the reference map by orthology, which does not show that the pathway is active here.
Class: Environmental Information Processing > Membrane transport

[Genes]
- secD (CLD_1477): protein-export membrane protein SecD [K03072]
- secF (CLD_1478): protein-export membrane protein SecF [K03074]
- secE (CLD_1010): preprotein translocase, SecE subunit [K03073]
- secG (CLD_0544): preprotein translocase, SecG subunit [K03075]
- secY (CLD_1044): preprotein translocase, SecY subunit [K03076]
- yajC (CLD_1473): preprotein translocase, YajC subunit [K03210]
- CLD_0829: putative sporulation protein/membrane protein insertase, OxaA family [K03217]
- secA (CLD_0607): preprotein translocase, SecA subunit [K03070; EC 7.4.2.8]
- ftsY (CLD_2189): signal recognition particle-docking protein FtsY [K03110]
- ffh (CLD_2191): signal recognition particle protein [K03106; EC 3.6.5.4]
